Organism: Beta vulgaris
Source: MapMan bin assignment (PLAZA 5.0)

Genes assigned to this bin (2):
- EL10Ac4g09910
- EL10Ac5g10457

MapMan bin: Protein homeostasis > ubiquitin-proteasome system > 26S proteasome > 19S regulatory particle > ATPase components > regulatory component RPT5
Identifier: 19.2.5.2.1.5
Parent bin: Protein homeostasis > ubiquitin-proteasome system > 26S proteasome > 19S regulatory particle > ATPase components
